Adenosylcobalamin biosynthesis in Acinetobacter baumannii

Class: Cofactor biosynthesis. Proteins placed by automatic annotation (unreviewed entries).

Sub-pathway: adenosylcobalamin from cob(II)yrinate a,c-diamide
Step 2 of 7: corrinoid adenosyltransferase (EC 2.5.1.17). Genes: ABUW_0614 (A0A090B603)
  2 cob(II)alamin + reduced [electron-transfer flavoprotein] + 2 ATP = 2 adenosylcob(III)alamin + 2 triphosphate + oxidized [electron-transfer flavoprotein] + 3 H(+) [RHEA:28671]
  2 cob(II)yrinate a,c diamide + reduced [electron-transfer flavoprotein] + 2 ATP = 2 adenosylcob(III)yrinate a,c-diamide + 2 triphosphate + oxidized [electron-transfer flavoprotein] + 3 H(+) [RHEA:11528]
Step 5 of 7: adenosylcobinamide-phosphate guanylyltransferase (EC 2.7.7.62); adenosylcobinamide kinase (EC 2.7.1.156). Genes: cobU (ABUW_2175, A0A0D5YJ27)
  adenosylcob(III)inamide phosphate + GTP + H(+) = adenosylcob(III)inamide-GDP + diphosphate [RHEA:22712]
  adenosylcob(III)inamide + GTP = adenosylcob(III)inamide phosphate + GDP + H(+) [RHEA:15765]
  adenosylcob(III)inamide + ATP = adenosylcob(III)inamide phosphate + ADP + H(+) [RHEA:15769]
Step 7 of 7: adenosylcobinamide-GDP ribazoletransferase (EC 2.7.8.26). Genes: cobS (ABUW_2171, A0A0D5YIY8)
  alpha-ribazole 5'-phosphate + adenosylcob(III)inamide-GDP = adenosylcob(III)alamin 5'-phosphate + GMP + H(+) [RHEA:23560]
  alpha-ribazole + adenosylcob(III)inamide-GDP = adenosylcob(III)alamin + GMP + H(+) [RHEA:16049]

Sub-pathway: precorrin-2 from uroporphyrinogen III
Step 1 of 1: uroporphyrinogen-III C-methyltransferase (EC 2.1.1.107); precorrin-2 dehydrogenase (EC 1.3.1.76); sirohydrochlorin ferrochelatase (EC 4.99.1.4). Genes: cobA (ABUW_0853, A0A0E1JJK8)
  uroporphyrinogen III + 2 S-adenosyl-L-methionine = precorrin-2 + 2 S-adenosyl-L-homocysteine + H(+) [RHEA:32459]
  precorrin-2 + NAD(+) = sirohydrochlorin + NADH + 2 H(+) [RHEA:15613]
  siroheme + 2 H(+) = sirohydrochlorin + Fe(2+) [RHEA:24360]
